mRNA surveillance pathway - Ruditapes philippinarum (Manila clam)
KEGG pathway rphi03015
Organism: Ruditapes philippinarum (Manila clam) (Eukaryotes > Animals > other Protostomes > Mollusks)
Genes are placed on KEGG's reference pathway by orthology. The organism may not use every step.
Class: Genetic Information Processing > Translation

[Interactions and regulation (reference wiring, genes placed by orthology)]
  132732496 [NCBP1]/132753882 [NCBP1] binds 132731895 [NCBP2] and 132722569 [UPF1].
  132760228 [NUDT21] binds 132745827 [CPSF6_7].
  The complex of 132758854 [CPSF3] + 132746513 [CPSF2] + 132742543 [CPSF1] + 132737909 [CPSF4]/132744545 [CPSF4] binds the complex of 132716054 [PFS2] + 132723314 [WDR82]/132758497 [WDR82] + 132724180 [PPP1C] group (132724180 [PPP1C], 132753348 [PPP1C], 132758609 [PPP1C], 132758610 [PPP1C]) + 132716055 [SSU72].
  132721883 [NXF] binds 132715389 [NXT1_2]/132752151 [NXT1_2].
  132719895 [SYMPK] binds the complex of 132725437 [CSTF1] + 132741857 [CSTF2]/132752114 [CSTF2] + 132726720 [CSTF3]/132759349 [CSTF3].
  132738239 [MSI]/132746833 [MSI]/132757688 [MSI] binds 132744958 [PABPC].
  132741342 [ETF1] binds the complex of 132722569 [UPF1] + 132753914 [UPF2] + 132718274 [UPF3].
  The complex of 132722569 [UPF1] + 132753914 [UPF2] + 132718274 [UPF3] binds 132746978 [ERF3].
  132746978 [ERF3] binds 132744958 [PABPC].
  132746503 [SMG1] binds 132715794 [PPP2C] group (132715794 [PPP2C], 132734808 [PPP2C], 132713339 [PPP2R1], 132728733 [PPP2R2], 132718330 [PPP2R3], 132739417 [PPP2R3], 132739432 [PPP2R3], 132729560 [PPP2R5], 132740242 [PPP2R5]) and 132730672 [SMG7]/132743092 [SMG7].
  132746503 [SMG1] activates 132722569 [UPF1] by phosphorylation and binding.
  132730672 [SMG7]/132743092 [SMG7] binds 132733236 [SMG5] and 132722569 [UPF1].
  132733236 [SMG5] binds 132722569 [UPF1].
  132715794 [PPP2C] group binds 132733236 [SMG5] and 132719019 [SMG6].
  132719019 [SMG6] binds 132722569 [UPF1].

[Genes]
  132732496: nuclear cap-binding protein subunit 1-like isoform X1 [K12882]
  132753882: nuclear cap-binding protein subunit 1-like isoform X1 [K12882]
  132731895: nuclear cap-binding protein subunit 2-like [K12883]
  132718274: regulator of nonsense transcripts 3B-like [K14328]
  132754605: RNA-binding protein 8A-like [K12876]
  132747280: protein mago nashi homolog 2 [K12877]
  132715067: eukaryotic initiation factor 4A-III [K13025; EC 5.6.2.7]
  132727308: histone deacetylase complex subunit SAP18-like [K14324]
  132719886: RNA-binding protein with serine-rich domain 1-like [K14325]
  132714079: THO complex subunit 4-like [K12881]
  132740169: ATP-dependent RNA helicase DDX19A-like [K18655; EC 5.6.2.7]
  132715296: mRNA export factor GLE1-like [K18723]
  132721883: nuclear RNA export factor 1-like [K14284]
  132715389: NTF2-related export protein 2-like isoform X1 [K14285]
  132752151: NTF2-related export protein 2-like isoform X1 [K14285]
  132753691: spliceosome RNA helicase DDX39B [K12812; EC 5.6.2.7]
  132719859: partner of Y14 and mago-like [K14294]
  132724977: mRNA-capping enzyme-like isoform X1 [K13917; EC 2.7.7.50, 3.6.1.74]
  132748005: mRNA-capping enzyme-like [K13917; EC 2.7.7.50, 3.6.1.74]
  132752849: mRNA cap guanine-N7 methyltransferase-like [K00565; EC 2.1.1.56]
  132732315: TAR DNA-binding protein 43-like [K23600]
  132748699: TAR DNA-binding protein 43-like [K23600]
  132757717: TAR DNA-binding protein 43-like [K23600]
  132752937: polyadenylate-binding protein 2-B-like [K14396]
  132760228: cleavage and polyadenylation specificity factor subunit 5-like [K14397]
  132745827: cleavage and polyadenylation specificity factor subunit 6-like isoform X1 [K14398]
  132731942: poly(A) polymerase beta-like isoform X1 [K14376; EC 2.7.7.19]
  132714446: polyribonucleotide 5'-hydroxyl-kinase Clp1-like [K14399; EC 2.7.1.78]
  132734737: polyribonucleotide 5'-hydroxyl-kinase Clp1-like [K14399; EC 2.7.1.78]
  132742543: cleavage and polyadenylation specificity factor subunit 1-like [K14401]
  132746513: cleavage and polyadenylation specificity factor subunit 2-like [K14402]
  132758854: cleavage and polyadenylation specificity factor subunit 3-like [K14403; EC 3.1.27.-]
  132737909: cleavage and polyadenylation specificity factor subunit 4-like isoform X1 [K14404]
  132744545: cleavage and polyadenylation specificity factor subunit 4-like [K14404]
  132716054: pre-mRNA 3' end processing protein WDR33-like [K15542]
  132723314: LOW QUALITY PROTEIN: WD repeat-containing protein 82-like [K14962]
  132758497: WD repeat-containing protein 82-like [K14962]
  132724180: uncharacterized protein LOC132724180 [K06269; EC 3.1.3.16]
  132753348: serine/threonine-protein phosphatase alpha-2 isoform [K06269; EC 3.1.3.16]
  132758609: serine/threonine-protein phosphatase PP1-beta catalytic subunit isoform X1 [K06269; EC 3.1.3.16]
  132758610: serine/threonine-protein phosphatase alpha-2 isoform-like [K06269; EC 3.1.3.16]
  132716055: RNA polymerase II subunit [K15544; EC 3.1.3.16]
  132725437: cleavage stimulation factor subunit 1-like [K14406]
  132741857: cleavage stimulation factor subunit 2-like [K14407]
  132752114: cleavage stimulation factor subunit 2-like [K14407]
  132726720: LOW QUALITY PROTEIN: cleavage stimulation factor subunit 3-like [K14408]
  132759349: cleavage stimulation factor subunit 3-like [K14408]
  132719895: symplekin-like isoform X1 [K06100]
  132738239: DAZ-associated protein 1-like isoform X1 [K14411]
  132746833: heterogeneous nuclear ribonucleoprotein A2 homolog 1-like isoform X1 [K14411]
  132757688: RNA-binding protein Musashi homolog 2-like isoform X1 [K14411]
  132744958: polyadenylate-binding protein 1A-like [K13126]
  132741342: eukaryotic peptide chain release factor subunit 1 [K03265]
  132746978: eukaryotic peptide chain release factor GTP-binding subunit ERF3A-like [K03267]
  132722569: regulator of nonsense transcripts 1-like [K14326; EC 5.6.2.5, 5.6.2.3]
  132753914: regulator of nonsense transcripts 2-like [K14327]
  132746503: LOW QUALITY PROTEIN: serine/threonine-protein kinase SMG1-like [K08873; EC 2.7.11.1]
  132730672: nonsense-mediated mRNA decay factor SMG7-like [K14409]
  132743092: nonsense-mediated mRNA decay factor SMG7-like [K14409]
  132733236: nonsense-mediated mRNA decay factor SMG5-like [K11125]
  132719019: telomerase-binding protein EST1A-like [K11124; EC 3.1.-.-]
  132715794: serine/threonine-protein phosphatase 2A catalytic subunit beta isoform [K04382; EC 3.1.3.16]
  132734808: serine/threonine-protein phosphatase 2A catalytic subunit beta isoform-like [K04382; EC 3.1.3.16]
  132713339: serine/threonine-protein phosphatase 2A 65 kDa regulatory subunit [K03456]
  132728733: serine/threonine-protein phosphatase 2A 55 kDa regulatory subunit [K04354]
  132718330: serine/threonine-protein phosphatase 2A regulatory subunit B'' subunit beta-like [K11583]
  132739417: serine/threonine-protein phosphatase 2A regulatory subunit B'' subunit beta-like isoform X1 [K11583]
  132739432: serine/threonine-protein phosphatase 2A regulatory subunit B'' subunit gamma-like isoform X1 [K11583]
  132729560: serine/threonine-protein phosphatase 2A 56 kDa regulatory subunit gamma isoform-like isoform X1 [K11584]
  132740242: serine/threonine-protein phosphatase 2A 56 kDa regulatory subunit epsilon isoform-like [K11584]
  132718794: protein pelota-like [K06965]
